CMP-3-deoxy-D-manno-octulosonate biosynthesis in Dyella dinghuensis

Class: Nucleotide-sugar biosynthesis. Proteins placed by automatic annotation (unreviewed entries).

Sub-pathway: CMP-3-deoxy-D-manno-octulosonate from 3-deoxy-D-manno-octulosonate and CTP
Step 1 of 1: 3-deoxy-manno-octulosonate cytidylyltransferase (EC 2.7.7.38). Genes: kdsB (EKH79_02685, A0A3S0Q0Y8)
  3-deoxy-alpha-D-manno-oct-2-ulosonate + CTP = CMP-3-deoxy-beta-D-manno-octulosonate + diphosphate [RHEA:23448]
